Oxidative phosphorylation - Mycoplasma mobile
KEGG pathway mmo00190
Organism: Mycoplasma mobile (Prokaryotes > Bacteria > Mycoplasmatota > Mesomycoplasma)
Projected from a reference pathway through KEGG orthologs, so not all of it need apply to this organism.
Class: Metabolism > Energy metabolism

Genes:
atpA (MMOB1660): ATP synthase alpha chain [K02111; EC 7.1.2.2, 7.2.2.1]
atpA (MMOB2110): ATP synthase alpha chain [K02111; EC 7.1.2.2, 7.2.2.1]
atpA (MMOB2970): ATP synthase alpha chain [K02111; EC 7.1.2.2, 7.2.2.1]
atpD (MMOB2080): ATP synthase beta chain [K02112; EC 7.1.2.2, 7.2.2.1]
atpD (MMOB2960): ATP synthase beta chain [K02112; EC 7.1.2.2, 7.2.2.1]
atpD (MMOB1670): ATP synthase beta chain [K02112; EC 7.1.2.2, 7.2.2.1]
atpG (MMOB2090): ATP synthase gamma chain [K02115]
atpH (MMOB2120): ATP synthase delta chain [K02113]
atpC (MMOB2070): ATP synthase epsilon chain [K02114]
atpB (MMOB2150): ATP synthase a chain [K02108]
atpF (MMOB2130): ATP synthase b chain [K02109]
atpE (MMOB2140): ATP synthase c chain [K02110]
ppa (MMOB5210): inorganic pyrophosphatase [K01507; EC 3.6.1.1]

Modules complete in this genome:
F-type ATPase, prokaryotes and chloroplasts (M00157)
